Vitamin B2 metabolism in Serratia rubidaea NCTC10848
Subsystem of AGORA2 Serratia rubidaea NCTC10848, a genome-scale metabolic model of Serratia rubidaea NCTC10848, version 2.01. It holds 13 reactions and 14 genes.

reaction | equation | compartment | EC | gene rule | PMID
DB4PS: 3,4-Dihydroxy-2-butanone-4-phosphate synthase | D-ribulose 5-phosphate(2-) → 3,4-dihydroxy-2-butanone 4-phosphate + Formate + H+ | cytosol | 4.1.99.12 | DQN11_RS10940 and DQN11_RS02540 | -
RBFSa: riboflavin synthase | 4-(1-D-Ribitylamino)-5-aminouracil + 3,4-dihydroxy-2-butanone 4-phosphate → 6,7-Dimethyl-8-(1-D-ribityl)lumazine + 2 H2O + phosphate | cytosol | 2.5.1.9 | DQN11_RS18275 | -
RBFSb: riboflavin synthase | 2 6,7-Dimethyl-8-(1-D-ribityl)lumazine → 4-(1-D-Ribitylamino)-5-aminouracil + Riboflavin | cytosol | 2.5.1.9 | DQN11_RS12780 | -
RBFK: Riboflavin Kinase | ATP + Riboflavin → ADP + FMN + H+ | cytosol | 2.7.1.26 | DQN11_RS19965 and DQN11_RS19965 | -
FMNAT: FMN Adenylyltransferase | ATP + FMN + H+ → FAD + Diphosphate | cytosol | 2.7.7.2 | DQN11_RS19965 and DQN11_RS19965 | -
FMNRx: FMN reductase | FMN + H+ + NADH → Reduced FMN + NAD+ | cytosol | 1.5.1.29 | DQN11_RS15070 | -
FERO: Ferroxidase | 4 Fe2+ + 4 H+ + O2 → 4 Fe3+ + 2 H2O | cytosol | 1.16.3.1 | DQN11_RS16215 | -
GTPCII: GTP cyclohydrolase II | GTP + 3 H2O → 2,5-Diamino-6-hydroxy-4-(5-phosphoribosylamino)-pyrimidine + Formate + 2 H+ + Diphosphate | cytosol | 3.5.4.25 | DQN11_RS10940 | -
DHPPDA: diaminohydroxyphosphoribosylaminopyrimidine deaminase | 2,5-Diamino-6-hydroxy-4-(5-phosphoribosylamino)-pyrimidine + H2O + H+ → 5-Amino-6-(5-phosphoribosylamino)uracil + Ammonium | cytosol | 3.5.4.26 | DQN11_RS18280 and DQN11_RS18280 | -
APRAUR: 5-amino-6-(5-phosphoribosylamino)uracil reductase | 5-Amino-6-(5-phosphoribosylamino)uracil + H+ + NADPH → 5-Amino-6-(5-phosphoribitylamino)uracil + NADP+ | cytosol | 1.1.1.193 | DQN11_RS18280 | -
PMDPHT: pyrimidine phosphatase | 5-Amino-6-(5-phosphoribitylamino)uracil + H2O → 4-(1-D-Ribitylamino)-5-aminouracil + phosphate | cytosol | 3.1.3.- | - | -
GTPDPK: GTP diphosphokinase | ATP + GTP → AMP + Guanosine 3-diphosphate 5-triphosphate + H+ | cytosol | 2.7.6.5 | DQN11_RS19445 or DQN11_RS23365 or DQN11_RS00485 | -
NTD5_a: 5-Nucleotidase (dTMP) | H2O + NMN → phosphate + N-Ribosylnicotinamide | cytosol | 3.1.3.35, 3.1.3.5, 3.1.3.89 | DQN11_RS22660 or DQN11_RS00425 or DQN11_RS17885 | -

Genes: DQN11_RS18280, DQN11_RS10940, DQN11_RS02540, DQN11_RS16215, DQN11_RS19965, DQN11_RS15070, DQN11_RS19445, DQN11_RS23365, DQN11_RS00485, DQN11_RS22660, DQN11_RS00425, DQN11_RS17885, DQN11_RS18275, DQN11_RS12780